Organism: Mus musculus (translated from human by orthology)

Regulation collected from pathway and interaction resources:
1. Arid3a (AT-rich interactive domain-containing protein 3A) acts on [this gene product] [SPIKE; PMID 12193717]
2. Foxp3 (Forkhead box protein P3) regulates transcription of [this gene product] [HTRIdb; PMID 20554955]
3. Transcription factors without a cited paper, each regulates transcription of [this gene product]: Arid3a [TFe, DoRothEA confidence A]

Target: Ighv1-37
Identifier: A0A0A6YW32